Organism: Sorghum bicolor
Source: MapMan bin assignment (PLAZA 5.0)

Transcriptional regulator (1):
LOC8081023

Transcriptional key regulator (1):
LOC8058687

Acyl-CoA synthetase (1):
- LOC8077554 (4-coumarate--CoA ligase-like 9)

Fatty acyl-CoA reductase (1):
LOC8082134

Hydroxyalkyl alpha-pyrone synthase (2):
LOC8057334, LOC8067132

Tetraketide alpha-pyrone reductase (3):
LOC8055885 LOC8064009 LOC8066527

Medium-chain fatty acid hydroxylase (1):
LOC8074081

Long-chain fatty acid hydroxylase (1):
- LOC8082128 (cytochrome P450 704B1)

MapMan bin: Cell wall organisation > sporopollenin > biosynthesis
Identifier: 21.8.1
Parent bin: Cell wall organisation > sporopollenin
Child terms with annotated genes: Cell wall organisation > sporopollenin > biosynthesis > transcriptional regulator (MS1) (1); Cell wall organisation > sporopollenin > biosynthesis > transcriptional key regulator (MS188) (1); Cell wall organisation > sporopollenin > biosynthesis > acyl-CoA synthetase (ACS5) (1); Cell wall organisation > sporopollenin > biosynthesis > fatty acyl-CoA reductase (MS2) (1); Cell wall organisation > sporopollenin > biosynthesis > hydroxyalkyl alpha-pyrone synthase (2); Cell wall organisation > sporopollenin > biosynthesis > tetraketide alpha-pyrone reductase (TKPR) (3); Cell wall organisation > sporopollenin > biosynthesis > medium-chain fatty acid hydroxylase (DEX2) (1); Cell wall organisation > sporopollenin > biosynthesis > long-chain fatty acid hydroxylase (1)
